Organism: Rhynchosporium agropyri. Proteins placed by automatic annotation (unreviewed entries).

Member: 2-methoxy-6-polyprenyl-1,4-benzoquinol methylase (EC 2.1.1.201). Genes: COQ5 (RAG0_06510, A0A1E1KH91)
  a 2-methoxy-6-(all-trans-polyprenyl)benzene-1,4-diol + S-adenosyl-L-methionine = a 5-methoxy-2-methyl-3-(all-trans-polyprenyl)benzene-1,4-diol + S-adenosyl-L-homocysteine + H(+) [RHEA:28286]
Member: 3-demethylubiquinol 3-O-methyltransferase (EC 2.1.1.64); polyprenyldihydroxybenzoate methyltransferase (EC 2.1.1.114). Genes: COQ3 (RAG0_05100, A0A1E1KBR4)
  a 3-demethylubiquinol + S-adenosyl-L-methionine = a ubiquinol + S-adenosyl-L-homocysteine + H(+) [RHEA:44380]
  a 3-demethylubiquinone + S-adenosyl-L-methionine = a ubiquinone + S-adenosyl-L-homocysteine [RHEA:81215]
  a 3,4-dihydroxy-5-(all-trans-polyprenyl)benzoate + S-adenosyl-L-methionine = a 4-hydroxy-3-methoxy-5-(all-trans-polyprenyl)benzoate + S-adenosyl-L-homocysteine + H(+) [RHEA:44452]
Member: 3-demethoxyubiquinol 3-hydroxylase (EC 1.14.99.60). Genes: COQ7 (RAG0_11340, A0A1E1L3M4)
  a 5-methoxy-2-methyl-3-(all-trans-polyprenyl)benzene-1,4-diol + AH2 + O2 = a 3-demethylubiquinol + A + H2O [RHEA:50908]
Member: 4-hydroxy-3-methoxy-5-polyprenylbenzoate decarboxylase (EC 4.1.1.130). Genes: COQ4 (RAG0_05102, A0A1E1KBS1)
  a 4-hydroxy-3-methoxy-5-(all-trans-polyprenyl)benzoate + H(+) = a 2-methoxy-6-(all-trans-polyprenyl)phenol + CO2 [RHEA:81179]
Member: 4-hydroxy-3-polyprenylbenzoate 5-hydroxylase (EC 1.14.15.45); 2-methoxy-6-polyprenylphenol 4-hydroxylase (EC 1.14.15.46). Genes: COQ6 (RAG0_04541, A0A1E1K927)
  a 4-hydroxy-3-(all-trans-polyprenyl)benzoate + 2 reduced [2Fe-2S]-[ferredoxin] + O2 + 2 H(+) = a 3,4-dihydroxy-5-(all-trans-polyprenyl)benzoate + 2 oxidized [2Fe-2S]-[ferredoxin] + H2O [RHEA:81195]
  a 2-methoxy-6-(all-trans-polyprenyl)phenol + 2 reduced [2Fe-2S]-[ferredoxin] + O2 + 2 H(+) = a 2-methoxy-6-(all-trans-polyprenyl)benzene-1,4-diol + 2 oxidized [2Fe-2S]-[ferredoxin] + H2O [RHEA:81183]
Other members. Genes: RAG0_04908 (A0A1E1KAN9)

Pathway: ubiquinone biosynthesis (cofactor biosynthesis) in Rhynchosporium agropyri.
